Cysteine and methionine metabolism - Streptococcus ruminicola
KEGG pathway srum00270
Organism: Streptococcus ruminicola (Prokaryotes > Bacteria > Bacilli > Streptococcus)
Derived from the reference map by orthology, which does not show that the pathway is active here.
Class: Metabolism > Amino acid metabolism

Methionine biosynthesis, aspartate => homoserine => methionine (module M00017, complete in this genome):
1) L-Aspartate => 4-Phospho-L-aspartate. ATP + L-Aspartate <=> ADP + 4-Phospho-L-aspartate (R00480, EC 2.7.2.4). Catalysed by aspartate kinase: GPZ88_06185.
2) 4-Phospho-L-aspartate => L-Aspartate 4-semialdehyde. L-Aspartate 4-semialdehyde + Orthophosphate + NADP+ <=> 4-Phospho-L-aspartate + NADPH + H+ (R02291, EC 1.2.1.11). Catalysed by aspartate-semialdehyde dehydrogenase: GPZ88_09050.
3) L-Aspartate 4-semialdehyde <=> L-Homoserine. L-Homoserine + NAD+ <=> L-Aspartate 4-semialdehyde + NADH + H+ (R01773, EC 1.1.1.3). Catalysed by homoserine dehydrogenase: GPZ88_09560. Alternatively: L-Homoserine + NADP+ <=> L-Aspartate 4-semialdehyde + NADPH + H+ (R01775, EC 1.1.1.3). Catalysed by homoserine dehydrogenase: GPZ88_09560.
4) L-Homoserine <=> O-Succinyl-L-homoserine. Succinyl-CoA + L-Homoserine <=> CoA + O-Succinyl-L-homoserine (R01777, EC 2.3.1.46). Catalysed by homoserine O-succinyltransferase/O-acetyltransferase: GPZ88_07815.
5) O-Succinyl-L-homoserine => L-Cystathionine. O-Succinyl-L-homoserine + L-Cysteine <=> L-Cystathionine + Succinate (R03260, EC 2.5.1.48). Catalysed by cystathionine gamma-synthase: GPZ88_02240.
6) From the product of step 3: L-Homoserine => O-Phospho-L-homoserine. ATP + L-Homoserine <=> ADP + O-Phospho-L-homoserine (R01771, EC 2.7.1.39). Catalysed by homoserine kinase: GPZ88_09555.
7) O-Phospho-L-homoserine => L-Cystathionine. Reaction R13363. No gene is listed for this step.
8) L-Cystathionine => L-Homocysteine. L-Cystathionine + H2O <=> L-Homocysteine + Ammonia + Pyruvate (R01286, EC 4.4.1.13). Catalysed by cysteine-S-conjugate beta-lyase: GPZ88_02235.
9) L-Homocysteine => L-Methionine. 5-Methyltetrahydrofolate + L-Homocysteine <=> Tetrahydrofolate + L-Methionine (R00946, EC 2.1.1.13). Catalysed by methionine synthase / methylenetetrahydrofolate reductase (NADH): GPZ88_09855. Alternatively: 5-Methyltetrahydropteroyltri-L-glutamate + L-Homocysteine <=> Tetrahydropteroyltri-L-glutamate + L-Methionine (R04405, EC 2.1.1.14). Catalysed by 5-methyltetrahydropteroyltriglutamate--homocysteine methyltransferase: metE (GPZ88_09860).

Cysteine biosynthesis, serine => cysteine (module M00021, complete in this genome):
1) L-Serine <=> O-Acetyl-L-serine. L-Serine + Acetyl-CoA <=> O-Acetyl-L-serine + CoA (R00586, EC 2.3.1.30). Catalysed by serine O-acetyltransferase: cysE (GPZ88_05820).
2) O-Acetyl-L-serine + Hydrogen sulfide => L-Cysteine. O-Acetyl-L-serine + Hydrogen sulfide <=> L-Cysteine + Acetate (R00897, EC 2.5.1.47). Catalysed by cysteine synthase: cysK (GPZ88_06685).

Cysteine biosynthesis, methionine => cysteine (module M00609, partly present):
1) L-Methionine => S-Adenosyl-L-methionine. Orthophosphate + Diphosphate + S-Adenosyl-L-methionine <=> ATP + L-Methionine + H2O (R00177, EC 2.5.1.6). Catalysed by S-adenosylmethionine synthetase: GPZ88_07615.
2) S-Adenosyl-L-methionine => S-Adenosyl-L-homocysteine. Reaction R10404. No gene is listed for this step.
3) S-Adenosyl-L-homocysteine => S-Ribosyl-L-homocysteine. S-Adenosyl-L-homocysteine + H2O <=> S-Ribosyl-L-homocysteine + Adenine (R00194, EC 3.2.2.9). Catalysed by adenosylhomocysteine nucleosidase: GPZ88_02005.
4) S-Ribosyl-L-homocysteine => L-Homocysteine. S-Ribosyl-L-homocysteine <=> (S)-4,5-Dihydroxypentane-2,3-dione + L-Homocysteine (R01291, EC 4.4.1.21). Catalysed by S-ribosylhomocysteine lyase: GPZ88_06615.
5) L-Homocysteine => L-Cystathionine. Reaction R10305. No gene is listed for this step.
6) L-Cystathionine <=> L-Cysteine. Reaction R01001. No gene is listed for this step.

Further reactions:
  5'-Methylthioadenosine => 5-Methylthio-D-ribose. 5'-Methylthioadenosine + H2O <=> Adenine + 5-Methylthio-D-ribose (R01401, EC 3.2.2.9). Catalysed by adenosylhomocysteine nucleosidase: GPZ88_02005.
  4-Methylthio-2-oxobutanoic acid <=> L-Methionine. L-Glutamine + 4-Methylthio-2-oxobutanoic acid <=> 2-Oxoglutaramate + L-Methionine (R12507, EC 2.6.1.117). Catalysed by L-glutamine---4-(methylsulfanyl)-2-oxobutanoate aminotransferase: GPZ88_07435.
  S-Adenosyl-L-methionine => S-Adenosyl-L-homocysteine. S-Adenosyl-L-methionine + DNA cytosine <=> S-Adenosyl-L-homocysteine + 5-Methylcytosine in DNA (R04858, EC 2.1.1.37). Catalysed by DNA (cytosine-5)-methyltransferase 1: dcm (GPZ88_06835).
  Methanethiol => L-Methionine. O-Acetyl-L-homoserine + Methanethiol <=> L-Methionine + Acetate (R00651, EC 2.5.1.49). Catalysed by O-acetylhomoserine (thiol)-lyase: GPZ88_09305.
  L-Homocysteine => L-Methionine. S-Methyl-L-methionine + L-Homocysteine <=> 2 L-Methionine (R11063, EC 2.1.1.10). Catalysed by homocysteine S-methyltransferase: mmuM (GPZ88_09610).
  L-Homoserine => O-Acetyl-L-homoserine. Acetyl-CoA + L-Homoserine <=> CoA + O-Acetyl-L-homoserine (R01776, EC 2.3.1.31). Catalysed by homoserine O-succinyltransferase/O-acetyltransferase: GPZ88_07815.
  O-Acetyl-L-homoserine => L-Homocysteine. O-Acetyl-L-homoserine + Hydrogen sulfide <=> L-Homocysteine + Acetate (R01287, EC 2.5.1.49). Catalysed by O-acetylhomoserine (thiol)-lyase: GPZ88_09305.
  O-Acetyl-L-homoserine => L-Homocysteine. O-Acetyl-L-homoserine + Thiosulfate + Thioredoxin + H+ <=> L-Homocysteine + Sulfite + Thioredoxin disulfide + Acetate (R02026). Catalysed by cystathionine gamma-synthase: GPZ88_02240; O-acetylhomoserine (thiol)-lyase: GPZ88_09305.
  O-Acetyl-L-homoserine => L-Cystathionine. O-Acetyl-L-homoserine + L-Cysteine <=> L-Cystathionine + Acetate (R03217, EC 2.5.1.48). Catalysed by cystathionine gamma-synthase: GPZ88_02240.
  O-Succinyl-L-homoserine => 2-Oxobutanoate. O-Succinyl-L-homoserine + H2O <=> 2-Oxobutanoate + Succinate + Ammonia (R00999, EC 2.5.1.48). Catalysed by cystathionine gamma-synthase: GPZ88_02240.
  2-Oxobutanoate <=> (S)-2-Aminobutanoate. (S)-2-Aminobutanoate + 2-Oxoglutarate <=> 2-Oxobutanoate + L-Glutamate (R10991, EC 2.6.1.42). Catalysed by branched-chain amino acid aminotransferase: GPZ88_08290.
  (S)-2-Aminobutanoate => gamma-L-Glutamyl-L-2-aminobutyrate. ATP + L-Glutamate + (S)-2-Aminobutanoate <=> ADP + Orthophosphate + gamma-L-Glutamyl-L-2-aminobutyrate (R10993, EC 6.3.2.2). Catalysed by glutamate---cysteine ligase: gshAB (GPZ88_03760).
  O-Succinyl-L-homoserine => L-Homocysteine. O-Succinyl-L-homoserine + Hydrogen sulfide <=> L-Homocysteine + Succinate (R01288, EC 2.5.1.48). Catalysed by cystathionine gamma-synthase: GPZ88_02240.
  L-Cysteine <=> Pyruvate. L-Cysteine + H2O <=> Hydrogen sulfide + Pyruvate + Ammonia (R00782, EC 4.4.1.13). Catalysed by cysteine-S-conjugate beta-lyase: GPZ88_02235.
  Mercaptopyruvate => 3-Mercaptolactate. 3-Mercaptolactate + NAD+ <=> Mercaptopyruvate + NADH + H+ (R03104, EC 1.1.1.27). Catalysed by L-lactate dehydrogenase: GPZ88_00160, GPZ88_09115.
  L-Cystine => Thiocysteine. L-Cystine + H2O <=> Pyruvate + Ammonia + Thiocysteine (R02408, EC 4.4.1.13). Catalysed by cysteine-S-conjugate beta-lyase: GPZ88_02235.
  L-Serine => Dehydroalanine. L-Serine <=> Dehydroalanine + H2O (R00590, EC 4.3.1.17). Catalysed by L-serine dehydratase: sdaAB (GPZ88_04200), sdaAA (GPZ88_04205).
  O-Phospho-L-serine <=> 3-Phosphonooxypyruvate. O-Phospho-L-serine + 2-Oxoglutarate <=> 3-Phosphonooxypyruvate + L-Glutamate (R04173, EC 2.6.1.52). Catalysed by phosphoserine aminotransferase: serC (GPZ88_02130).
  3-Phosphonooxypyruvate <=> 3-Phospho-D-glycerate. 3-Phospho-D-glycerate + NAD+ <=> 3-Phosphonooxypyruvate + NADH + H+ (R01513, EC 1.1.1.95). Catalysed by D-3-phosphoglycerate dehydrogenase / 2-oxoglutarate reductase: GPZ88_02125.
  O-Phospho-L-serine => L-Cysteine. O-Phospho-L-serine + Hydrogen sulfide <=> L-Cysteine + Orthophosphate (R07274, EC 2.5.1.47). Catalysed by cysteine synthase: cysK.
  L-Methionine S-oxide => L-Methionine. L-Methionine + Thioredoxin disulfide + H2O <=> L-Methionine S-oxide + Thioredoxin (R02025, EC 1.8.4.14). Catalysed by L-methionine (R)-S-oxide reductase: GPZ88_07595.

Modules complete in this genome:
  Cysteine biosynthesis, serine => cysteine (M00021)
  Methionine biosynthesis, aspartate => homoserine => methionine (M00017)
